Pathway: ABC transporters - Ursus americanus (American black bear)
KEGG pathway uar02010
Organism: Ursus americanus (American black bear) (Eukaryotes > Animals > Mammals > Carnivora)
The steps and any description are KEGG's general ones. This genome's genes are matched to them by orthology.
Class: Environmental Information Processing > Membrane transport

The ATP-binding cassette (ABC) transporters form one of the largest known protein families, and are widespread in bacteria, archaea, and eukaryotes. They couple ATP hydrolysis to active transport of a wide variety of substrates such as ions, sugars, lipids, sterols, peptides, proteins, and drugs. The structure of a prokaryotic ABC transporter usually consists of three components; typically two integral membrane proteins each having six transmembrane segments, two peripheral proteins that bind and hydrolyze ATP, and a periplasmic (or lipoprotein) substrate-binding protein. Many of the genes for the three components form operons as in fact observed in many bacterial and archaeal genomes. On the other hand, in a typical eukaryotic ABC transporter, the membrane spanning protein and the ATP-binding protein are fused, forming a multi-domain protein with the membrane-spanning domain (MSD) and the nucleotide-binding domain (NBD).

Genes
- DEFB1 (123800908): beta-defensin 1 [K23125]
- ABCA1 (123781247): phospholipid-transporting ATPase ABCA1 isoform X1 [K05641]
- ABCA2 (123796329): ATP-binding cassette sub-family A member 2 isoform X1 [K05642]
- ABCA3 (123783732): LOW QUALITY PROTEIN: phospholipid-transporting ATPase ABCA3-like [K05643]
- 123783797: ATP-binding cassette sub-family A member 17-like [K05643]
- 123778824: phospholipid-transporting ATPase ABCA3-like [K05643]
- 123778839: phospholipid-transporting ATPase ABCA3-like [K05643]
- 123778840: phospholipid-transporting ATPase ABCA3-like [K05643]
- ABCA4 (123795197): LOW QUALITY PROTEIN: retinal-specific phospholipid-transporting ATPase ABCA4 [K05644]
- ABCA7 (123794026): phospholipid-transporting ATPase ABCA7 isoform X1 [K05645]
- ABCA12 (123798055): glucosylceramide transporter ABCA12 [K05646]
- ABCA13 (123788730): ATP-binding cassette sub-family A member 13-like [K05647]
- ABCA5 (123802918): cholesterol transporter ABCA5 [K05648]
- ABCA6 (123803045): ATP-binding cassette sub-family A member 6 [K05649]
- ABCA8 (123802947): ABC-type organic anion transporter ABCA8 isoform X1 [K05650]
- ABCA9 (123802981): ATP-binding cassette sub-family A member 9 isoform X1 [K05651]
- 123803172: LOW QUALITY PROTEIN: ATP-binding cassette sub-family A member 10-like [K05652]
- TAP1 (123790943): antigen peptide transporter 1 [K05653; EC 7.4.2.14]
- TAP2 (123790946): antigen peptide transporter 2 [K05654; EC 7.4.2.14]
- ABCB8 (123788780): mitochondrial potassium channel ATP-binding subunit isoform X1 [K05655]
- ABCB9 (123779682): ABC-type oligopeptide transporter ABCB9 [K05656]
- ABCB10 (123782875): ATP-binding cassette sub-family B member 10, mitochondrial [K05657]
- ABCB1 (123789330): ATP-dependent translocase ABCB1 [K05658; EC 7.6.2.2]
- ABCB4 (123789332): phosphatidylcholine translocator ABCB4 isoform X1 [K05659; EC 7.6.2.2]
- ABCB5 (123789586): LOW QUALITY PROTEIN: ATP-binding cassette sub-family B member 5 [K05660]
- ABCB6 (123779481): ATP-binding cassette sub-family B member 6 [K05661]
- ABCB7 (123796203): iron-sulfur clusters transporter ABCB7, mitochondrial isoform X1 [K05662]
- ABCB11 (123781039): bile salt export pump [K05664]
- ABCC1 (123778601): multidrug resistance-associated protein 1 isoform X1 [K05665; EC 7.6.2.3]
- ABCC2 (123783559): ATP-binding cassette sub-family C member 2 [K05666]
- ABCC3 (123776813): ATP-binding cassette sub-family C member 3 isoform X1 [K05667]
- ABCC4 (123801027): ATP-binding cassette sub-family C member 4 isoform X1 [K05673]
- ABCC5 (123778950): ATP-binding cassette sub-family C member 5 isoform X1 [K05668]
- ABCC6 (123778602): ATP-binding cassette sub-family C member 6 isoform X1 [K05669]
- ABCC10 (123794752): LOW QUALITY PROTEIN: ATP-binding cassette sub-family C member 10 [K05674]
- ABCC11 (123798381): ATP-binding cassette sub-family C member 11 isoform X1 [K05671]
- LOC123784154 (123784154): multidrug resistance-associated protein 1-like [K05670]
- CFTR (123789030): cystic fibrosis transmembrane conductance regulator [K05031; EC 5.6.1.6]
- ABCC8 (123791679): ATP-binding cassette sub-family C member 8 isoform X1 [K05032]
- ABCC9 (123801628): ATP-binding cassette sub-family C member 9 isoform X1 [K05033]
- ABCD1 (123795578): ATP-binding cassette sub-family D member 1 [K05675; EC 7.6.2.4]
- ABCD2 (123778862): ATP-binding cassette sub-family D member 2 [K05676; EC 7.6.2.4]
- ABCD3 (123795195): ATP-binding cassette sub-family D member 3 isoform X1 [K05677; EC 7.6.2.4]
- ABCD4 (123798989): lysosomal cobalamin transporter ABCD4 isoform X1 [K05678; EC 7.6.2.8]
- ABCG1 (123777472): ATP-binding cassette sub-family G member 1 isoform X1 [K05679]
- ABCG4 (123792649): ATP-binding cassette sub-family G member 4 [K05680]
- ABCG2 (123788319): broad substrate specificity ATP-binding cassette transporter ABCG2 isoform X1 [K05681]
- ABCG5 (123775990): ATP-binding cassette sub-family G member 5 [K05683]
- ABCG8 (123776051): ATP-binding cassette sub-family G member 8 [K05684]

Compounds on the reference map, across all species
Orthophosphate; L-Glutamate; D-Glucose; Heme; Manganese; Glycine; Zinc cation; L-Alanine; L-Lysine; L-Aspartate; Glutathione; Sulfate; L-Arginine; L-Glutamine; L-Serine; Copper; L-Ornithine; L-Phenylalanine; Urea; Nitrite; Sucrose; sn-Glycerol 3-phosphate; D-Fructose; Oligopeptide; Dipeptide; Choline; Glycerol; Biotin; D-Ribose; L-Leucine; Putrescine; L-Histidine; myo-Inositol; N-Acetyl-D-glucosamine; L-Proline; L-Amino acid; D-Mannose; Cobalt ion; D-Xylose; L-Valine; Cellobiose; L-Threonine; Maltose; Adenosine; Lactose; Nitrate; Taurine; Riboflavin; L-Arabinose; HCO3-; Nickel; Inosine; Uridine; Spermidine; Thiosulfate; Deoxyguanosine; D-Galacturonate; Lipopolysaccharide; Thiamine; Xylitol; Guanosine; Mannitol; L-Isoleucine; 5-Aminolevulinate; Pectate; Cytidine; Carnitine; L-Cystine; Raffinose; Erythritol; Deoxyuridine; Deoxyadenosine; Betaine; D-Sorbitol; D-Methionine; Phospholipid; Deoxycytidine; Choline sulfate; Cyclomaltodextrin; alpha,alpha-Trehalose; Orthophosphoric monoester; Hydroxyproline; Inositol 1-phosphate; 4-Trimethylammoniobutanoate; 4-Amino-5-hydroxymethyl-2-methylpyrimidine; Sodium cation; Cyanate; D-Allose; Phthalate; Xylobiose; Bacitracin; Chitobiose; Nopaline; D-Rhamnose; Xanthosine; Lipoprotein; Maltotriose; Maltodextrin; Oleandomycin; Isomaltotriose; Digalacturonate; 2-Aminoethylphosphonate; Galactose oligosaccharide; Methyl beta-D-galactoside; (E)-4-(Trimethylammonio)but-2-enoate; Octopine; Ciprofloxacin; Melibiose; Deoxyinosine; Vitamin B12; Fe(III)hydroxamate; Fe(III)dicitrate; Fe-enterobactin; Molybdate; Norfloxacin; Capsular polysaccharide; Lipo-oligosaccharide; Teichoic acid; Hemine; Sparfloxacin; Moxifloxacin; Polymyxin B; Colistin sulfate; Fe2+; Fe3+; Alkanesulfonate; Coelichelin; AI-2; Mannopine; Nickel(2+); N-Formyl-4-amino-5-aminomethyl-2-methylpyrimidine; alpha-1,5-L-Arabinobiose; alpha-1,5-L-Arabinotriose; alpha-1,5-L-Arabinotetraose; Aldotetraouronic acid; Tungstate; D-Galactofuranose; S-Methyl-L-cysteine; Maltotetraose
